Protein biosynthesis > mRNA quality control > Exon Junction complex (EJC) > peripheral components > component PININ
Sorghum bicolor, MapMan bin assignment (PLAZA 5.0)

Identifier: 17.3.1.2.5
Parent bin: Protein biosynthesis > mRNA quality control > Exon Junction complex (EJC) > peripheral components

Genes assigned to this bin (1):
- LOC8063414 (pinin)
